Metabolic network seed_Seed272634_1 of Mycoplasma pneumoniae (strain ATCC 29342 / M129 / Subtype 1) (Mycoplasmoides pneumoniae): one group of reactions.

- L-glutamine:D-fructose-6-phosphate isomerase (deaminating) (rxn00555): beta-D-fructose 6-phosphate + L-glutamine <=> alpha-D-glucosamine 6-phosphate + L-glutamate [cytoplasm]

Group: Transferases: transferring nitrogenous groups (EC 2.6)
